Propanoyl-CoA degradation in Bradyrhizobium canariense

Class: Metabolic intermediate metabolism. Proteins placed by automatic annotation (unreviewed entries).

Sub-pathway: succinyl-CoA from propanoyl-CoA
Step 1 of 3: propionyl-CoA carboxylase (EC 6.4.1.3). Genes: SAMN05444158_0787 (A0A1H1NWG9)
  propanoyl-CoA + hydrogencarbonate + ATP = (S)-methylmalonyl-CoA + ADP + phosphate + H(+) [RHEA:23720]
